One subsystem of EMBL GEMs Crocosphaera watsonii WH 8501, a genome-scale metabolic model of Crocosphaera watsonii WH 8501: 6 reactions and 9 genes.
The model file names no subsystems; reactions are grouped by the subsystem or pathway that their identifiers have in BiGG, VMH, KEGG or MetaCyc, so a group may be only a fragment of its pathway.

1. Formate Dehydrogenase (ferrocytochrome c6) (periplasm)
   Formate [cytosol] + 2 Ferricytochrome c6 [periplasm] -> CO2 [cytosol] + H+ [cytosol] + 2 Ferrocytochrome c6 [periplasm]

2. Glycolate oxidase, EC 1.1.3.15
   Glycolate + O2 -> Glyoxylate + Hydrogen peroxide  (cytosol)
   Genes: WH8501_RS04360 [WP_007304027_1] or (WH8501_RS04415 [WP_007304016_1] and WH8501_RS04410 [WP_007304017_1] and WH8501_RS27910 [WP_007306908_1]) or (WH8501_RS04415 [WP_007304016_1] and WH8501_RS04410 [WP_007304017_1] and glcD [WP_007307788_1])

3. Glyoxylate oxidase
   Glyoxylate + H2O + Nicotinamide adenine dinucleotide -> 2 H+ + Nicotinamide adenine dinucleotide - reduced + Oxalate  (cytosol)
   Genes: WH8501_RS00900 [WP_007307870_1]

4. Glyoxylate dehydrogenase, EC 1.2.3.5
   Glyoxylate + H2O + O2 -> H+ + Hydrogen peroxide + Oxalate  (cytosol)
   Genes: fni [WP_007305129_1]

5. Serine-glyoxilate aminotransferase, EC 2.6.1.45
   Glyoxylate + L-Serine <-> Glycine + Hydroxypyruvate  (cytosol)
   Genes: WH8501_RS17540 [WP_007305695_1]

6. Glycine oxidase, EC 1.4.3.19, 1.4.3.3
   Glycine + H2O + O2 -> Glyoxylate + Hydrogen peroxide + Ammonium  (cytosol)
   Genes: WH8501_RS01015 [WP_007306393_1]

Subsystem: Glyoxylate and dicarboxylate metabolism